Pathway: Fatty acid degradation - Pedobacter mucosus
KEGG pathway pmuo00071
Organism: Pedobacter mucosus (Prokaryotes > Bacteria > Bacteroidota > Pedobacter)
The steps and any description are KEGG's general ones. This genome's genes are matched to them by orthology.
Class: Metabolism > Lipid metabolism

Reactions
(S)-3-Hydroxyhexadecanoyl-CoA <=> 3-Oxopalmitoyl-CoA. (S)-3-Hydroxyhexadecanoyl-CoA + NAD+ <=> 3-Oxopalmitoyl-CoA + NADH + H+ (R04737, EC 1.1.1.35). Catalysed by 3-hydroxyacyl-CoA dehydrogenase: LOK61_15100.
3-Oxopalmitoyl-CoA <=> Tetradecanoyl-CoA + Acetyl-CoA. Tetradecanoyl-CoA + Acetyl-CoA <=> CoA + 3-Oxopalmitoyl-CoA (R03991, EC 2.3.1.16). Catalysed by acetyl-CoA acyltransferase: LOK61_15095.
(S)-3-Hydroxytetradecanoyl-CoA <=> 3-Oxotetradecanoyl-CoA. (S)-3-Hydroxytetradecanoyl-CoA + NAD+ <=> 3-Oxotetradecanoyl-CoA + NADH (R04739, EC 1.1.1.35). Catalysed by 3-hydroxyacyl-CoA dehydrogenase: LOK61_15100.
3-Oxotetradecanoyl-CoA <=> Lauroyl-CoA + Acetyl-CoA. Lauroyl-CoA + Acetyl-CoA <=> CoA + 3-Oxotetradecanoyl-CoA (R03858, EC 2.3.1.16). Catalysed by acetyl-CoA acyltransferase: LOK61_15095.
(S)-3-Hydroxydodecanoyl-CoA <=> 3-Oxododecanoyl-CoA. (S)-3-Hydroxydodecanoyl-CoA + NAD+ <=> 3-Oxododecanoyl-CoA + NADH + H+ (R04741, EC 1.1.1.35). Catalysed by 3-hydroxyacyl-CoA dehydrogenase: LOK61_15100.
3-Oxododecanoyl-CoA <=> Decanoyl-CoA + Acetyl-CoA. Decanoyl-CoA + Acetyl-CoA <=> CoA + 3-Oxododecanoyl-CoA (R04742, EC 2.3.1.16). Catalysed by acetyl-CoA acyltransferase: LOK61_15095.
(S)-Hydroxydecanoyl-CoA <=> 3-Oxodecanoyl-CoA. (S)-Hydroxydecanoyl-CoA + NAD+ <=> 3-Oxodecanoyl-CoA + NADH + H+ (R04743, EC 1.1.1.35). Catalysed by 3-hydroxyacyl-CoA dehydrogenase: LOK61_15100.
3-Oxodecanoyl-CoA <=> Octanoyl-CoA + Acetyl-CoA. Octanoyl-CoA + Acetyl-CoA <=> CoA + 3-Oxodecanoyl-CoA (R03778, EC 2.3.1.16). Catalysed by acetyl-CoA acyltransferase: LOK61_15095.
(S)-3-Hydroxyoctanoyl-CoA <=> 3-Oxooctanoyl-CoA. (S)-3-Hydroxyoctanoyl-CoA + NAD+ <=> 3-Oxooctanoyl-CoA + NADH + H+ (R04745, EC 1.1.1.35). Catalysed by 3-hydroxyacyl-CoA dehydrogenase: LOK61_15100.
3-Oxooctanoyl-CoA <=> Hexanoyl-CoA + Acetyl-CoA. Hexanoyl-CoA + Acetyl-CoA <=> CoA + 3-Oxooctanoyl-CoA (R04747, EC 2.3.1.16). Catalysed by acetyl-CoA acyltransferase: LOK61_15095.
(S)-Hydroxyhexanoyl-CoA <=> 3-Oxohexanoyl-CoA. (S)-Hydroxyhexanoyl-CoA + NAD+ <=> 3-Oxohexanoyl-CoA + NADH + H+ (R04748, EC 1.1.1.35). Catalysed by 3-hydroxyacyl-CoA dehydrogenase: LOK61_15100.
3-Oxohexanoyl-CoA <=> Butanoyl-CoA + Acetyl-CoA. Acetyl-CoA + Butanoyl-CoA <=> CoA + 3-Oxohexanoyl-CoA (R01177, EC 2.3.1.16, 2.3.1.9). Catalysed by acetyl-CoA C-acetyltransferase: LOK61_08295; acetyl-CoA acyltransferase: LOK61_15095.
(S)-3-Hydroxybutanoyl-CoA <=> Acetoacetyl-CoA. (S)-3-Hydroxybutanoyl-CoA + NAD+ <=> Acetoacetyl-CoA + NADH + H+ (R01975, EC 1.1.1.35). Catalysed by 3-hydroxyacyl-CoA dehydrogenase: LOK61_15100.
Acetoacetyl-CoA <=> Acetyl-CoA. 2 Acetyl-CoA <=> CoA + Acetoacetyl-CoA (R00238, EC 2.3.1.16, 2.3.1.9). Catalysed by acetyl-CoA C-acetyltransferase: LOK61_08295; acetyl-CoA acyltransferase: LOK61_15095.
Hexadecanoic acid <=> Palmitoyl-CoA. ATP + Hexadecanoic acid + CoA <=> AMP + Palmitoyl-CoA + Diphosphate (R01280, EC 6.2.1.3). Catalysed by long-chain-fatty-acid---CoA ligase: LOK61_15125, LOK61_05050.
Glutaryl-CoA => Crotonoyl-CoA. Glutaryl-CoA + FAD <=> FADH2 + Crotonoyl-CoA + CO2 (R02487, EC 1.3.8.6). Catalysed by glutaryl-CoA dehydrogenase: LOK61_05845, LOK61_11700.
cis,cis-3,6-Dodecadienoyl-CoA <=> trans,cis-Lauro-2,6-dienoyl-CoA (R04756, EC 5.3.3.8). Catalysed by Delta3-Delta2-enoyl-CoA isomerase: LOK61_18675.
Primary alcohol <=> Aldehyde. Primary alcohol + NAD+ <=> Aldehyde + NADH + H+ (R00623, EC 1.1.1.1). Catalysed by S-(hydroxymethyl)glutathione dehydrogenase / alcohol dehydrogenase: LOK61_07800; alcohol dehydrogenase, propanol-preferring: adhP (LOK61_11825).

Modules complete in this genome
beta-Oxidation, acyl-CoA synthesis (M00086)
